Tetrahydrofolate interconversion in Mycoplasmopsis alligatoris A21JP2

Class: One-carbon metabolism. Proteins placed by automatic annotation (unreviewed entries).

Member: glycine hydroxymethyltransferase (EC 2.1.2.1). Genes: glyA (MALL_0820, D4XX26)
  (6R)-5,10-methylene-5,6,7,8-tetrahydrofolate + glycine + H2O = (6S)-5,6,7,8-tetrahydrofolate + L-serine [RHEA:15481]
Member: methenyltetrahydrofolate cyclohydrolase (EC 3.5.4.9); methylenetetrahydrofolate dehydrogenase (NADP(+)) (EC 1.5.1.5). Genes: folD (MALL_0743, D4XW80)
  (6R)-5,10-methenyltetrahydrofolate + H2O = (6R)-10-formyltetrahydrofolate + H(+) [RHEA:23700]
  (6R)-5,10-methylene-5,6,7,8-tetrahydrofolate + NADP(+) = (6R)-5,10-methenyltetrahydrofolate + NADPH [RHEA:22812]
